Pathway: Phenylalanine metabolism - Rhodococcus antarcticus
KEGG pathway rant00360
Organism: Rhodococcus antarcticus (Prokaryotes > Bacteria > Actinomycetota > Rhodococcus)
Projected from a reference pathway through KEGG orthologs, so not all of it need apply to this organism.
Class: Metabolism > Amino acid metabolism

Phenylacetate degradation, phenylaxetate => acetyl-CoA/succinyl-CoA (module M00878, partly present)
1. Phenylacetic acid => Phenylacetyl-CoA. ATP + Phenylacetic acid + CoA <=> AMP + Diphosphate + Phenylacetyl-CoA (R02539, EC 6.2.1.30). Catalysed by phenylacetate-CoA ligase: paaF (RHODO2019_05450).
2. Phenylacetyl-CoA => 2-(1,2-Epoxy-1,2-dihydrophenyl)acetyl-CoA. Phenylacetyl-CoA + Oxygen + NADPH + H+ <=> 2-(1,2-Epoxy-1,2-dihydrophenyl)acetyl-CoA + H2O + NADP+ (R09838, EC 1.14.13.149). Catalysed by ring-1,2-phenylacetyl-CoA epoxidase subunit PaaA: paaA (RHODO2019_07615); ring-1,2-phenylacetyl-CoA epoxidase subunit PaaB: paaB (RHODO2019_07620); ring-1,2-phenylacetyl-CoA epoxidase subunit PaaC: paaC (RHODO2019_07625); ring-1,2-phenylacetyl-CoA epoxidase subunit PaaD: paaJ (RHODO2019_07630); ring-1,2-phenylacetyl-CoA epoxidase subunit PaaE: paaK (RHODO2019_07635).
3. 2-(1,2-Epoxy-1,2-dihydrophenyl)acetyl-CoA <=> 2-Oxepin-2(3H)-ylideneacetyl-CoA (R09837, EC 5.3.3.18). Catalysed by 2-(1,2-epoxy-1,2-dihydrophenyl)acetyl-CoA isomerase: RHODO2019_11615, RHODO2019_13490.
4. 2-Oxepin-2(3H)-ylideneacetyl-CoA => 3-Oxo-5,6-dehydrosuberyl-CoA semialdehyde. Reaction R09836. No gene is listed for this step.
5. 3-Oxo-5,6-dehydrosuberyl-CoA semialdehyde => 3-Oxo-5,6-dehydrosuberyl-CoA. Reaction R09820. No gene is listed for this step.
6. 3-Oxo-5,6-dehydrosuberyl-CoA => 5-Carboxy-2-pentenoyl-CoA. 3-Oxo-5,6-dehydrosuberyl-CoA + CoA <=> 5-Carboxy-2-pentenoyl-CoA + Acetyl-CoA (R09839, EC 2.3.1.223). Catalysed by 2-(1,2-epoxy-1,2-dihydrophenyl)acetyl-CoA isomerase: RHODO2019_11615, RHODO2019_13490.
7. 5-Carboxy-2-pentenoyl-CoA => (3S)-3-Hydroxyadipyl-CoA. 5-Carboxy-2-pentenoyl-CoA + H2O <=> (3S)-3-Hydroxyadipyl-CoA (R06942, EC 4.2.1.17). Catalysed by enoyl-CoA hydratase: RHODO2019_02045.
8. (3S)-3-Hydroxyadipyl-CoA => 3-Oxoadipyl-CoA. (3S)-3-Hydroxyadipyl-CoA + NAD+ <=> 3-Oxoadipyl-CoA + NADH + H+ (R06941, EC 1.1.1.157). Catalysed by 3-hydroxybutyryl-CoA dehydrogenase: RHODO2019_03940, RHODO2019_17315.
9. 3-Oxoadipyl-CoA => Succinyl-CoA. Reaction R00829. No gene is listed for this step.

Further reactions
trans-Cinnamate => cis-3-(3-Carboxyethenyl)-3,5-cyclohexadiene-1,2-diol. trans-Cinnamate + Oxygen + NADH + H+ <=> cis-3-(3-Carboxyethenyl)-3,5-cyclohexadiene-1,2-diol + NAD+ (R06783, EC 1.14.12.19). Catalysed by 3-phenylpropionate/trans-cinnamate dioxygenase ferredoxin reductase component: RHODO2019_13285.
Phenylpropanoate => cis-3-(Carboxy-ethyl)-3,5-cyclo-hexadiene-1,2-diol. Phenylpropanoate + Oxygen + NADH + H+ <=> cis-3-(Carboxy-ethyl)-3,5-cyclo-hexadiene-1,2-diol + NAD+ (R06782, EC 1.14.12.19). Catalysed by 3-phenylpropionate/trans-cinnamate dioxygenase ferredoxin reductase component: RHODO2019_13285.
Phenylacetyl-CoA => Phenylacetic acid. Phenylacetyl-CoA + H2O <=> Phenylacetic acid + CoA (R09840, EC 3.1.2.-). Catalysed by acyl-CoA thioesterase: paaI (RHODO2019_16285).
Phenylpyruvate <=> L-Phenylalanine. L-Phenylalanine + 2-Oxoglutarate <=> Phenylpyruvate + L-Glutamate (R00694, EC 2.6.1.9). Catalysed by histidinol-phosphate aminotransferase: RHODO2019_09615, cobC (RHODO2019_10385), hisC (RHODO2019_15590).
2-Phenylacetamide => Phenylacetic acid. 2-Phenylacetamide + H2O <=> Phenylacetic acid + Ammonia (R02540, EC 3.5.1.4). Catalysed by amidase: RHODO2019_05815, RHODO2019_05820, RHODO2019_07785, RHODO2019_13235.
L-Phenylalanine => 2-Phenylacetamide. L-Phenylalanine + Oxygen <=> 2-Phenylacetamide + CO2 (R00698, EC 1.11.1.21). Catalysed by catalase-peroxidase: katG (RHODO2019_08705), katG (RHODO2019_15055).
Phenethylamine <=> Phenylacetaldehyde. Phenethylamine + Oxygen + H2O <=> Phenylacetaldehyde + Ammonia + Hydrogen peroxide (R02613, EC 1.4.3.21). Catalysed by primary-amine oxidase: RHODO2019_19000.
